Polycyclic aromatic hydrocarbon degradation - Pseudoxanthomonas winnipegensis
KEGG pathway pwi00624
Organism: Pseudoxanthomonas winnipegensis (Prokaryotes > Bacteria > other Gammaproteobacteria > Pseudoxanthomonas)
Projected from a reference pathway through KEGG orthologs, so not all of it need apply to this organism.
Class: Metabolism > Xenobiotics biodegradation and metabolism

## Reactions
* 3,4-Dihydroxybenzoate => 3-Carboxy-cis,cis-muconate. 3,4-Dihydroxybenzoate + Oxygen <=> 3-Carboxy-cis,cis-muconate (R01631, EC 1.13.11.3). Catalysed by protocatechuate 3,4-dioxygenase, alpha subunit: pcaG (MWN52_01415); protocatechuate 3,4-dioxygenase, beta subunit: pcaH (MWN52_01420).
* Salicylate => Catechol. Salicylate + Oxygen + NADH + H+ <=> Catechol + CO2 + NAD+ + H2O (R00818, EC 1.14.13.1). Catalysed by salicylate hydroxylase: salA (MWN52_14975).
* 1-Hydroxy-2-naphthoate <=> Naphthalene-1,2-diol. 1-Hydroxy-2-naphthoate + NADH + H+ + Oxygen <=> Naphthalene-1,2-diol + CO2 + NAD+ + H2O (R05632, EC 1.14.13.1). Catalysed by salicylate hydroxylase: salA.

## Compounds on the reference map, across all species
Catechol; 3,4-Dihydroxybenzoate; 3-Hydroxybenzoate; Salicylate; 3-Carboxy-cis,cis-muconate; 3-(2-Hydroxyphenyl)propanoate; Indanone; Phthalate; Dihydrocoumarin; Naphthalene-1,2-diol; 2-Carboxybenzaldehyde; Phenanthrene-3,4-diol; 1-Hydroxy-2-naphthoate; 3,4-Dihydroxyphthalate; 4,5-Dihydroxyphthalate; (+)-cis-3,4-Dihydrophenanthrene-3,4-diol; 4-Carboxy-2-hydroxymuconate semialdehyde; cis-4,5-Dihydroxycyclohexa-1(6),2-diene-1,2-dicarboxylate; (3S,4R)-3,4-Dihydroxycyclohexa-1,5-diene-1,4-dicarboxylate; Terephthalate; 4-Hydroxyphthalate; Fluoren-9-ol; Fluoren-9-one; Benzo[a]pyrene; Fluorene; 3,4-Dihydroxyfluorene; 2-Hydroxy-4-(1-oxo-1,3-dihydro-2H-inden-2-ylidene)-but-2-enoic acid; 2-Formyl-1-indanone; 3-Hydroxy-1-indanone; (+)-(3S,4R)-cis-3,4-Dihydroxy-3,4-dihydrofluorene; 3,4-Dihydroxy-3,4-dihydro-9-fluorenone; 4-Hydroxy-9-fluorenone; 1,2-Dihydroxyfluorene; 2-Hydroxy-4-(2-oxo-1,3-dihydro-2H-inden-1-ylidene)but-2-enoic acid; 1-Formyl-2-indanone; 2-Indanone; 3-Isochromanone; Phenanthrene; 2-Hydroxy-2H-benzo[h]chromene-2-carboxylate; cis-4-(1'-Hydroxynaphth-2'-yl)-2-oxobut-3-enoate; 1-Hydroxy-2-naphthaldehyde; trans-9(S),10(S)-Dihydrodiolphenanthrene; Phenanthrene-9,10-oxide; 9-Hydroxyphenanthrene; Phenanthrene-1,2-oxide; 1-Phenanthrol; 1-Methoxyphenanthrene; Anthracene; Pyrene; 1-Hydroxypyrene; (3Z)-4-(2-Carboxyphenyl)-2-oxobut-3-enoate; Anthracene-cis-1,2-dihydrodiol; 1,2-Anthracenediol; Anthracene-9,10-dihydrodiol; 9,10-Dihydroxyanthracene; Anthraquinone; 1-Methoxy-2-hydroxyanthracene; 3-(2-Carboxyvinyl)naphthalene-2-carboxylic acid; 4-(3-Hydroxy-2-naphthyl)-2-oxobut-3-enoic acid; 6,7-Benzocoumarin; 3-Hydroxy-2-naphthoate; 2,3-Dihydroxynaphthalene; 3-[6-(Carboxymethylene)cyclohexa-2,4-dien-1-ylidene]-2-oxopropanate; 1,2-Dihydrophthalic acid; 1-Hydro-1,1a-dihydroxy-9-fluorenone; 2,3-Dihydroxy-2'-carboxybiphenyl; 2-Hydroxy-6-oxo-6-(2-carboxyphenyl)-hexa-2,4-dienoate; cis-4,5-Dihydroxy-4,5-dihydropyrene; 4,5-Dihydroxypyrene; Pyrene-4,5-dione; Phenanthrene-4,5-dicarboxylate; Phenanthrene-4-carboxylate; Pyrene-4,5-oxide; trans-4,5-Dihydroxy-4,5-dihydropyrene; cis-3,4-Phenanthrenedihydrodiol-4-carboxylate; Pyrene-1,6-dione; Pyrene-1,8-dione; 1-Methoxypyrene; 1,6-Dimethoxypyrene; 1-Hydroxy-6-methoxypyrene; 1-Methoxypyrene-6,7-oxide; 1,6-Dihydroxypyrene; 1,8-Dihydroxypyrene; 1-Hydroxypyrene-6,7-oxide; 1-Hydroxypyrene-7,8-oxide; Pyrene-1,2-oxide; 1-Pyrenylsulfate; Benzo[a]pyrene-cis-4,5-dihydrodiol; cis-4-(7-Hydroxtpyren-8-yl)-2-oxobut-3-enoate; cis-4-(8-Hydroxypyren-7-yl)-2-oxobut-3-enoate; 7,8-Dihydropyrene-8-carboxylate; 7,8-Dihydropyrene-7-carboxylate; Benzo[a]pyrene-cis-7,8-dihydrodiol; Benzo[a]pyrene-cis-9,10-dihydrodiol; 4,5-Chrysenedicarboxylate; 9,10-Dihydroxybenzo[a]pyrene; 4,5-Dihydroxybenzo[a]pyrene; 11,12-Dihydroxybenzo[a]pyrene; 10-Oxabenzo[def]chrysen-9-one; 5-Chrysenecarboxylate; 4-Chrysenecarboxylate; Benzo[a]pyrene-cis-11,12-dihydrodiol; Benzo[a]pyrene-trans-11,12-dihydrodiol; Benzo[a]pyrene-11,12-epoxide; Phthalate 3,4-cis-dihydrodiol; 4-(2-Hydroxyethoxycarbonyl)benzoate; Poly(ethylene terephthalate)

## Related pathways
* Benzoate degradation; Naphthalene degradation
